Phenylalanine metabolism - Candidatus Nitrosotenuis sp. DW1
KEGG pathway niu00360
Organism: Candidatus Nitrosotenuis sp. DW1 (Prokaryotes > Archaea > Nitrososphaerota > Nitrosotenuis)
Projected from a reference pathway through KEGG orthologs, so not all of it need apply to this organism.
Class: Metabolism > Amino acid metabolism

[Reactions]
  trans-Cinnamate => cis-3-(3-Carboxyethenyl)-3,5-cyclohexadiene-1,2-diol. trans-Cinnamate + Oxygen + NADH + H+ <=> cis-3-(3-Carboxyethenyl)-3,5-cyclohexadiene-1,2-diol + NAD+ (R06783, EC 1.14.12.19). Catalysed by 3-phenylpropionate/trans-cinnamate dioxygenase ferredoxin component: DSQ19_01695, DSQ19_02490.
  Phenylpropanoate => cis-3-(Carboxy-ethyl)-3,5-cyclo-hexadiene-1,2-diol. Phenylpropanoate + Oxygen + NADH + H+ <=> cis-3-(Carboxy-ethyl)-3,5-cyclo-hexadiene-1,2-diol + NAD+ (R06782, EC 1.14.12.19). Catalysed by 3-phenylpropionate/trans-cinnamate dioxygenase ferredoxin component: DSQ19_01695, DSQ19_02490.
  Phenylpyruvate <=> L-Phenylalanine. L-Phenylalanine + 2-Oxoglutarate <=> Phenylpyruvate + L-Glutamate (R00694, EC 2.6.1.1, 2.6.1.9). Catalysed by aspartate aminotransferase: DSQ19_02795; histidinol-phosphate aminotransferase: hisC (DSQ19_01420).
